A KEGG organism pathway
Organism: Sporosarcina jeotgali (Prokaryotes > Bacteria > Bacilli > Sporosarcina)
Projected from a reference pathway through KEGG orthologs, so not all of it need apply to this organism.
Only part of this genome's gene assignments is listed here.

[Reactions]
Hydrogen selenide => Selenophosphoric acid. ATP + Hydrogen selenide + H2O <=> AMP + Selenophosphoric acid + Orthophosphate (R03595, EC 2.7.9.3). Catalysed by selenide, water dikinase: selD (PGH26_08065).
Selenohomocysteine => L-Selenomethionine. Selenohomocysteine + 5-Methyltetrahydropteroyltri-L-glutamate <=> L-Selenomethionine + Tetrahydropteroyltri-L-glutamate (R09365, EC 2.1.1.13). Catalysed by 5-methyltetrahydrofolate--homocysteine methyltransferase: metH (PGH26_14965).
L-Selenomethionine => Methaneselenol. L-Selenomethionine + H2O <=> Methaneselenol + Ammonia + 2-Oxobutanoate (R04770, EC 4.4.1.11). Catalysed by methionine-gamma-lyase: PGH26_09850.
L-Selenomethionine => Selenomethionyl-tRNA(Met). ATP + L-Selenomethionine + tRNA(Met) <=> AMP + Diphosphate + Selenomethionyl-tRNA(Met) (R04773, EC 6.1.1.10). Catalysed by methionyl-tRNA synthetase: metG (PGH26_00270).
Selenite => Hydrogen selenide. Hydrogen selenide + 3 NADP+ + 3 H2O <=> Selenite + 3 NADPH + 5 H+ (R03596, EC 1.8.1.9). Catalysed by thioredoxin reductase (NADPH): trxB (PGH26_11355).
Methylselenic acid => Methaneselenol. 2 NADPH + 2 H+ + Methylselenic acid <=> 2 NADP+ + 2 H2O + Methaneselenol (R09372, EC 1.8.1.9). Catalysed by thioredoxin reductase (NADPH): trxB.

Name of this pathway: Selenocompound metabolism - Sporosarcina jeotgali
KEGG pathway sjt00450
Class: Metabolism > Metabolism of other amino acids
